Trehalose biosynthesis in Afipia felis

Class: Glycan biosynthesis. Proteins placed by automatic annotation (unreviewed entries).

Member: trehalose-phosphatase (EC 3.1.3.12). Genes: otsB (BN961_03161, A0A090MQS8)
  alpha,alpha-trehalose 6-phosphate + H2O = alpha,alpha-trehalose + phosphate [RHEA:23420]
Other members. Genes: treZ (BN961_02431, A0A090MNM7)
